Lipid metabolism > fatty acid biosynthesis > plastidial fatty acid synthase (ptFAS) system > ketoacyl-ACP synthase (ptKAS) activities > ketoacyl-ACP synthase III
Cenchrus purpureus, MapMan bin assignment (PLAZA 5.0)

Identifier: 5.1.4.2.3
Parent bin: Lipid metabolism > fatty acid biosynthesis > plastidial fatty acid synthase (ptFAS) system > ketoacyl-ACP synthase (ptKAS) activities

Genes assigned to this bin (2):
- GWHGAORA021101
- GWHGAORA063340
